# Platelet activation - Bos taurus (cow)
KEGG pathway bta04611
Organism: Bos taurus (cow) (Eukaryotes > Animals > Mammals > Artiodactyla)
Genes are placed on KEGG's reference pathway by orthology. The organism may not use every step.
Class: Organismal Systems > Immune system

Platelets play a key and beneficial role for primary hemostasis on the disruption of the integrity of vessel wall. Platelet adhesion and activation at sites of vascular wall injury is initiated by adhesion to adhesive macromolecules, such as collagen and von Willebrand factor (vWF), or by soluble platelet agonists, such as ADP, thrombin, and thromboxane A2. Different receptors are stimulated by various agonists, almost converging in increasing intracellular Ca2+ concentration that stimulate platelet shape change and granule secretion and ultimately induce the "inside-out" signaling process leading to activation of the ligand-binding function of integrin alpha IIb beta 3. Binding of alpha IIb beta 3 to its ligands, mainly fibrinogen, mediates platelet adhesion and aggregation and triggers "outside-in" signaling, resulting in platelet spreading, additional granule secretion, stabilization of platelet adhesion and aggregation, and clot retraction.

Interactions and regulation (reference wiring, genes placed by orthology):
- Thromboxane A2 activates TBXA2R.
- TBXA2R activates GNA13 and GNAQ.
- GNA13 activates ARHGEF1/ARHGEF12.
- ARHGEF1/ARHGEF12 activates RHOA.
- RHOA activates ROCK1/ROCK2.
- ROCK1/ROCK2 activates PPP1CC group (PPP1CC, PPP1CA, PPP1CB, PPP1R12A) by phosphorylation.
- PPP1CC group activates MYL12A/MYL12B by dephosphorylation.
- GNAQ activates PLCB4 group (PLCB4, PLCB1, PLCB2, PLCB3).
- PLCB4 group activates D-myo-Inositol 1,4,5-trisphosphate and Diacylglycerol.
- D-myo-Inositol 1,4,5-trisphosphate activates ITPR1/ITPR2/ITPR3.
- Diacylglycerol activates PRKCZ/PRKCI and RASGRP1/RASGRP2.
- RASGRP1/RASGRP2 activates RAP1A/RAP1B/789148 [RAP1B].
- RASGRP1/RASGRP2 indirectly activates PLA2G4B group (PLA2G4B, PLA2G4F, PLA2G4A, PLA2G4E, PLA2G4D).
- RAP1A/RAP1B/789148 [RAP1B] activates APBB1IP.
- APBB1IP activates TLN2/TLN1.
- TLN2/TLN1 activates ITGA2B/ITGB3.
- ITGA2B/ITGB3 activates GNA13.
- ITGA2B/ITGB3 binds FGA/FGB/FGG.
- GNA13 activates SRC.
- SRC activates ARHGAP35 by phosphorylation.
- SRC activates FCGR2A.
- ARHGAP35 inhibits RHOA.
- FCGR2A activates SYK.
- SYK activates PLCG2.
- PLCG2 activates D-myo-Inositol 1,4,5-trisphosphate and Diacylglycerol.
- PLA2G4B group activates Arachidonate.
- PRKCZ/PRKCI activates RAP1A/RAP1B/789148 [RAP1B].
- F2 activates F2R/F2RL3.
- F2R/F2RL3 activates GNA13 and GNAQ.
- ATP activates P2RX1.
- STIM1 indirectly activates ORAI1.
- ADP activates P2RX1, P2RY1 and P2RY12.
- P2RY1 activates GNAQ.
- P2RY12 activates GNAI1/GNAI2/GNAI3.
- GNAI1/GNAI2/GNAI3 activates PIK3CG/PIK3R5/PIK3R6.
- GNAI1/GNAI2/GNAI3 inhibits ADCY1 group (ADCY1, ADCY2, ADCY3, ADCY4, ADCY5, ADCY6, ADCY7, ADCY8, ADCY9).
- ADCY1 group activates 3',5'-Cyclic AMP.
- 3',5'-Cyclic AMP inhibits ITPR1/ITPR2/ITPR3.
- 3',5'-Cyclic AMP activates PRKACA/PRKACB/PRKX.
- PRKACA/PRKACB/PRKX activates VASP by phosphorylation.
- VASP activates ACTB/ACTG1.
- ACTB/ACTG1 activates ITGA2B/ITGB3.
- Calcium cation activates MYLK group (MYLK, MYLK4, MYLK3, MYLK2) and RASGRP1/RASGRP2.
- MYLK group activates MYL12A/MYL12B by phosphorylation.
- FERMT3 activates ITGA2B/ITGB3.
- COL1A1/COL1A2/COL3A1 activates GP6 and ITGA2/ITGB1.
- GP6 binds LYN, FYN and FCER1G.
- FCER1G binds SYK.
- FCER1G activates PIK3CA group (PIK3CA, PIK3CD, PIK3CB, PIK3CG, PIK3R1, PIK3R2, PIK3R3, PIK3R5).
- PIK3CA group indirectly activates the complex of LCP2 + BTK + PLCG2 and AKT3/AKT1/AKT2.
- AKT3/AKT1/AKT2 activates NOS3 by phosphorylation.
- NOS3 activates Nitric oxide.
- Nitric oxide activates GUCY1A1 group (GUCY1A1, GUCY1A2, GUCY1B1, 112449027 [GUCY1B]).
- GUCY1A1 group activates 3',5'-Cyclic GMP.
- 3',5'-Cyclic GMP activates PRKG1/PRKG2.
- PRKG1/PRKG2 activates MAPK12 group (MAPK12, MAPK14, MAPK13, MAPK11).
- MAPK12 group activates MAPK1/MAPK3.
- MAPK1/MAPK3 indirectly activates PLA2G4B group.
- FYN activates FCER1G by phosphorylation.
- LYN activates FCER1G by phosphorylation.
- ITGA2/ITGB1 activates PIK3CA group.
- Prostaglandin I2 activates PTGIR.
- PTGIR activates GNAS.
- GNAS activates ADCY1 group.
- Phosphatidylinositol-3,4,5-trisphosphate activates RASGRP1/RASGRP2 and AKT3/AKT1/AKT2.
- ADAMTS13 inhibits VWF.
- VWF activates the complex of GP1BA + GP9 + GP5.
- The complex of GP1BA + GP9 + GP5 binds LYN.
- The complex of GP1BA + GP9 + GP5 activates PIK3CA group.
- PTGS1 activates Prostaglandin H2 and Prostaglandin G2.
- TBXAS1 activates Thromboxane A2.

Genes:
- PTGS1 (282022): prostaglandin G/H synthase 1 precursor [K00509; EC 1.14.99.1]
- MYLK (338037): myosin light chain kinase, smooth muscle isoform 1 [K00907; EC 2.7.11.18]
- MYLK4 (518025): myosin light chain kinase family member 4 isoform X1 [K00907; EC 2.7.11.18]
- MYLK3 (526379): myosin light chain kinase 3 isoform X1 [K00907; EC 2.7.11.18]
- MYLK2 (533378): myosin light chain kinase 2, skeletal/cardiac muscle [K00907; EC 2.7.11.18]
- PIK3CA (282306): phosphatidylinositol 4,5-bisphosphate 3-kinase catalytic subunit alpha isoform [K00922; EC 2.7.1.153]
- PIK3CD (504531): phosphatidylinositol 4,5-bisphosphate 3-kinase catalytic subunit delta isoform [K00922; EC 2.7.1.153]
- PIK3CB (517948): phosphatidylinositol 4,5-bisphosphate 3-kinase catalytic subunit beta isoform [K00922; EC 2.7.1.153]
- PIK3CG (530001): phosphatidylinositol 4,5-bisphosphate 3-kinase catalytic subunit gamma isoform [K00922, K21289; EC 2.7.1.153, 2.7.1.153]
- F2 (280685): prothrombin precursor [K01313; EC 3.4.21.5]
- TBXAS1 (509326): thromboxane-A synthase [K01832; EC 5.3.99.5]
- PIK3R1 (282307): phosphatidylinositol 3-kinase regulatory subunit alpha [K02649]
- PIK3R2 (282308): phosphatidylinositol 3-kinase regulatory subunit beta [K02649]
- PIK3R3 (286865): phosphatidylinositol 3-kinase regulatory subunit gamma [K02649]
- PIK3R5 (614838): phosphoinositide 3-kinase regulatory subunit 5 isoform X3 [K02649, K21290]
- VWF (280958): von Willebrand factor precursor [K03900]
- FGA (522039): fibrinogen alpha chain precursor [K03903]
- FGB (510522): fibrinogen beta chain precursor [K03904]
- FGG (280792): fibrinogen gamma-B chain precursor [K03905]
- F2R (526585): proteinase-activated receptor 1 precursor [K03914]
- F2RL3 (538963): proteinase-activated receptor 4 precursor [K04236]
- PTGIR (520278): prostacyclin receptor [K04263]
- TBXA2R (538783): thromboxane A2 receptor [K04264]
- P2RY1 (281963): P2Y purinoceptor 1 [K04270]
- P2RY12 (408007): P2Y purinoceptor 12 [K04298]
- PRKACA (282322): cAMP-dependent protein kinase catalytic subunit alpha [K04345; EC 2.7.11.11]
- PRKACB (282323): cAMP-dependent protein kinase catalytic subunit beta [K04345; EC 2.7.11.11]
- PRKX (505773): protein kinase, X-linked [K04345; EC 2.7.11.11]
- RASGRP1 (533125): RAS guanyl-releasing protein 1 [K04350]
- RAP1A (282031): ras-related protein Rap-1A [K04353]
- MAPK1 (327672): mitogen-activated protein kinase 1 [K04371; EC 2.7.11.24]
- MAPK3 (531391): mitogen-activated protein kinase 3 [K04371; EC 2.7.11.24]
- MAPK12 (512943): mitogen-activated protein kinase 12 [K04441; EC 2.7.11.24]
- MAPK14 (534492): mitogen-activated protein kinase 14 [K04441; EC 2.7.11.24]
- MAPK13 (535327): mitogen-activated protein kinase 13 [K04441; EC 2.7.11.24]
- MAPK11 (618906): mitogen-activated protein kinase 11 [K04441; EC 2.7.11.24]
- AKT3 (100137872): RAC-gamma serine/threonine-protein kinase [K04456; EC 2.7.11.1]
- AKT1 (280991): RAC-alpha serine/threonine-protein kinase [K04456; EC 2.7.11.1]
- AKT2 (534923): RAC-beta serine/threonine-protein kinase [K04456; EC 2.7.11.1]
- RHOA (338049): transforming protein RhoA [K04513]
- ROCK1 (785911): rho-associated protein kinase 1 isoform X1 [K04514; EC 2.7.11.39]
- GNAI1 (281790): guanine nucleotide-binding protein G(i) subunit alpha-1 [K04630]
- GNAI2 (281791): guanine nucleotide-binding protein G(i) subunit alpha-2 [K04630]
- GNAI3 (539521): guanine nucleotide-binding protein G(i) subunit alpha-3 [K04630]
- GNAS (281793): SCG6 (secretogranin VI) isoform SCG6 precursor [K04632]
- GNAQ (536654): guanine nucleotide-binding protein G(q) subunit alpha [K04634]
- GNA13 (505611): guanine nucleotide-binding protein subunit alpha-13 [K04639]
- ITPR1 (317697): inositol 1,4,5-trisphosphate receptor type 1 [K04958]
- ITPR2 (281878): inositol 1,4,5-trisphosphate receptor type 2 [K04959]
- ITPR3 (281879): inositol 1,4,5-trisphosphate receptor type 3 [K04960]
- P2RX1 (514898): P2X purinoceptor 1 [K05215]
- ACTB (280979): actin, cytoplasmic 1 [K05692]
- ACTG1 (404122): actin, cytoplasmic 2 [K05692]
- FYN (527263): tyrosine-protein kinase Fyn [K05703; EC 2.7.10.2]
- SRC (535742): proto-oncogene tyrosine-protein kinase Src [K05704; EC 2.7.10.2]
- ITGB1 (281876): integrin beta-1 precursor [K05719]
- ARHGAP35 (540310): rho GTPase-activating protein 35 [K05732]
- LYN (534996): tyrosine-protein kinase Lyn [K05854; EC 2.7.10.2]
- SYK (515515): tyrosine-protein kinase SYK [K05855; EC 2.7.10.2]
- PLCB4 (281985): 1-phosphatidylinositol 4,5-bisphosphate phosphodiesterase beta-4 [K05858; EC 3.1.4.11]
- PLCB1 (287026): 1-phosphatidylinositol 4,5-bisphosphate phosphodiesterase beta-1 [K05858; EC 3.1.4.11]
- PLCB2 (508888): 1-phosphatidylinositol 4,5-bisphosphate phosphodiesterase beta-2 [K05858; EC 3.1.4.11]
- PLCB3 (515669): 1-phosphatidylinositol 4,5-bisphosphate phosphodiesterase beta-3 [K05858; EC 3.1.4.11]
- PLCG2 (100337091): 1-phosphatidylinositol 4,5-bisphosphate phosphodiesterase gamma-2 [K05859; EC 3.1.4.11]
- PRKCI (528478): protein kinase C iota type [K06069; EC 2.7.11.13]
- COL1A1 (282187): collagen alpha-1(I) chain precursor [K06236]
- COL1A2 (282188): collagen alpha-2(I) chain precursor [K06236]
- GP5 (522692): platelet glycoprotein V [K06260]
- GP1BA (504977): LOW QUALITY PROTEIN: platelet glycoprotein Ib alpha chain [K06261]
- GP9 (617668): platelet glycoprotein IX [K06263]
- GP6 (100336616): platelet glycoprotein VI [K06264]
- PPP1CC (282318): serine/threonine-protein phosphatase PP1-gamma catalytic subunit [K06269; EC 3.1.3.16]
- PPP1CA (516175): serine/threonine-protein phosphatase PP1-alpha catalytic subunit [K06269; EC 3.1.3.16]
- PPP1CB (538829): serine/threonine-protein phosphatase PP1-beta catalytic subunit [K06269; EC 3.1.3.16]
- PPP1R12A (538606): protein phosphatase 1 regulatory subunit 12A [K06270]
- TLN2 (528252): talin-2 isoform X1 [K06271]
- TLN1 (783470): talin-1 [K06271]
- VASP (514902): vasodilator-stimulated phosphoprotein [K06274]
- FCGR2A (782652): low affinity immunoglobulin gamma Fc region receptor II-a [K06472]
- ITGA2B (515011): integrin alpha-IIb [K06476]
- ITGA2 (281872): integrin alpha-2 precursor [K06481]
- ITGB3 (282642): integrin beta-3 precursor [K06493]
- LCP2 (513244): lymphocyte cytosolic protein 2 [K07361]
- BTK (533459): tyrosine-protein kinase BTK [K07370; EC 2.7.10.2]
- PRKG1 (282004): cGMP-dependent protein kinase 1 [K07376; EC 2.7.11.12]
- ARHGEF12 (503575): rho guanine nucleotide exchange factor 12 [K07532]
- RAP1B (327708): ras-related protein Rap-1b [K07836]
- 789148: ras-related protein Rap-1b [K07836]
- FCER1G (282226): high affinity immunoglobulin epsilon receptor subunit gamma precursor [K07983]
- ADCY1 (281601): adenylate cyclase type 1 [K08041; EC 4.6.1.1]
- ADCY2 (510708): adenylate cyclase type 2 [K08042; EC 4.6.1.1]
- ADCY3 (535603): adenylate cyclase type 3 [K08043; EC 4.6.1.1]
- ADCY4 (788151): adenylate cyclase type 4 [K08044; EC 4.6.1.1]
- ADCY5 (505740): adenylate cyclase type 5 [K08045; EC 4.6.1.1]
- ADCY6 (509936): adenylate cyclase type 6 [K08046; EC 4.6.1.1]
- ADCY7 (281603): adenylate cyclase type 7 [K08047; EC 4.6.1.1]
- ADCY8 (535017): adenylate cyclase type 8 [K08048; EC 4.6.1.1]
- ADCY9 (525482): adenylate cyclase type 9 [K08049; EC 4.6.1.1]
- SNAP23 (522423): synaptosomal-associated protein 23 [K08508]
- VAMP8 (507309): vesicle-associated membrane protein 8 [K08512]
- ADAMTS13 (532272): A disintegrin and metalloproteinase with thrombospondin motifs 13 [K08627; EC 3.4.24.87]
- GUCY1A1 (281216): guanylate cyclase soluble subunit alpha-1 [K12318; EC 4.6.1.2]
- GUCY1A2 (613600): guanylate cyclase soluble subunit alpha-2 [K12318; EC 4.6.1.2]
- 112449027: guanylate cyclase soluble subunit beta-2-like [K12319; EC 4.6.1.2]
- GUCY1B1 (282433): guanylate cyclase soluble subunit beta-1 [K12319; EC 4.6.1.2]
- ARHGEF1 (513377): rho guanine nucleotide exchange factor 1 isoform X1 [K12330]
- RASGRP2 (512056): RAS guanyl-releasing protein 2 [K12361]
- MYL12A (531505): myosin regulatory light polypeptide 9 [K12757]
- MYL12B (614055): myosin regulatory light chain 12B [K12757]
- NOS3 (287024): nitric oxide synthase, endothelial [K13242; EC 1.14.13.39]
- ORAI1 (517688): calcium release-activated calcium channel protein 1 [K16056]
- STIM1 (534816): stromal interaction molecule 1 precursor [K16059]
- PLA2G4B (505485): cytosolic phospholipase A2 beta [K16342; EC 3.1.1.4]
- PLA2G4F (522866): cytosolic phospholipase A2 zeta [K16342; EC 3.1.1.4]
- PLA2G4A (525072): cytosolic phospholipase A2 [K16342; EC 3.1.1.4]
- PLA2G4E (526364): cytosolic phospholipase A2 epsilon isoform X1 [K16342; EC 3.1.1.4]
- PLA2G4D (531209): cytosolic phospholipase A2 delta [K16342; EC 3.1.1.4]
- FERMT3 (525159): fermitin family homolog 3 [K17084]
- ROCK2 (282041): rho-associated protein kinase 2 [K17388; EC 2.7.11.39]
- APBB1IP (533670): amyloid beta A4 precursor protein-binding family B member 1-interacting protein [K17704]
- PRKCZ (286877): protein kinase C zeta type [K18952; EC 2.7.11.13]
- PRKG2 (533330): cGMP-dependent protein kinase 2 [K19477; EC 2.7.11.12]
- COL3A1 (510833): collagen type III alpha [K19720]
- PIK3R6 (515621): phosphoinositide 3-kinase regulatory subunit 6 [K21290]
